Fatty acid biosynthesis in Pseudomonas deceptionensis

Class: Lipid metabolism. Proteins placed by automatic annotation (unreviewed entries).

Member: enoyl-[acyl-carrier-protein] reductase (NADH) (EC 1.3.1.9). Genes: SAMN04489800_4216 (A0A0J6J7S3)
  a 2,3-saturated acyl-[ACP] + NAD(+) = a (2E)-enoyl-[ACP] + NADH + H(+) [RHEA:10240]
Member: 3-hydroxyacyl-[acyl-carrier-protein] dehydratase (EC 4.2.1.59); trans-2-decenoyl-[acyl-carrier-protein] isomerase (EC 5.3.3.14). Genes: fabA (SAMN04489800_4121, A0A0J6GBA8)
  a (3R)-hydroxyacyl-[ACP] = a (2E)-enoyl-[ACP] + H2O [RHEA:13097]
  (3R)-hydroxydecanoyl-[ACP] = (2E)-decenoyl-[ACP] + H2O [RHEA:41860]
  (2E)-decenoyl-[ACP] = (3Z)-decenoyl-[ACP] [RHEA:23568]
Member: 3-oxoacyl-[acyl-carrier-protein] reductase (EC 1.1.1.100). Genes: SAMN04489800_2116 (A0A0J6JBZ7)
  a (3R)-hydroxyacyl-[ACP] + NADP(+) = a 3-oxoacyl-[ACP] + NADPH + H(+) [RHEA:17397]
Member: beta-ketoacyl-[acyl-carrier-protein] synthase I (EC 2.3.1.41). Genes: SAMN04489800_4122 (A0A0J6GAN4)
  a fatty acyl-[ACP] + malonyl-[ACP] + H(+) = a 3-oxoacyl-[ACP] + holo-[ACP] + CO2 [RHEA:22836]
  (3Z)-decenoyl-[ACP] + malonyl-[ACP] + H(+) = 3-oxo-(5Z)-dodecenoyl-[ACP] + holo-[ACP] + CO2 [RHEA:54940]
Member: beta-ketoacyl-[acyl-carrier-protein] synthase I (EC 2.3.1.41); beta-ketoacyl-[acyl-carrier-protein] synthase II (EC 2.3.1.179). Genes: SAMN04489800_2118 (A0A0J6GI42)
  a fatty acyl-[ACP] + malonyl-[ACP] + H(+) = a 3-oxoacyl-[ACP] + holo-[ACP] + CO2 [RHEA:22836]
  (9Z)-hexadecenoyl-[ACP] + malonyl-[ACP] + H(+) = 3-oxo-(11Z)-octadecenoyl-[ACP] + holo-[ACP] + CO2 [RHEA:55040]
Other members. Genes: acpP (SAMN04489800_2117, A0A0J6G985), SAMN04489800_0294 (A0A0J6GBX4), SAMN04489800_0478 (A0A0J6GCI1), SAMN04489800_0481 (A0A0J6J6Z0)
